Transport, Inner Membrane in Mycobacterium rhodesiae NBB3
Subsystem of EMBL GEMs Mycobacterium rhodesiae NBB3, a genome-scale metabolic model of Mycobacterium rhodesiae NBB3. It holds 103 reactions and 58 genes.
The model file names no subsystems; reactions are grouped by the subsystem or pathway that their identifiers have in BiGG, VMH, KEGG or MetaCyc, so a group may be only a fragment of its pathway.

reaction | equation | compartment | EC | gene rule | PMID
2AGPE120tipp: 2-Acyl-sn-glycero-3-phosphoethanolamine (n-C12:0) transporter via facilitated diffusion (periplasm) | 2-Acyl-sn-glycero-3-phosphoethanolamine (n-C12:0) [periplasm] -> 2-Acyl-sn-glycero-3-phosphoethanolamine (n-C12:0) [cytosol] | several | - | - | -
2AGPE140tipp: 2-Acyl-sn-glycero-3-phosphoethanolamine (n-C14:0) transporter via facilitated diffusion (periplasm) | 2-Acyl-sn-glycero-3-phosphoethanolamine (n-C14:0) [periplasm] -> 2-Acyl-sn-glycero-3-phosphoethanolamine (n-C14:0) [cytosol] | several | - | - | -
2AGPE141tipp: 2-Acyl-sn-glycero-3-phosphoethanolamine (n-C14:1) transporter via facilitated diffusion (periplasm) | 2-Acyl-sn-glycero-3-phosphoethanolamine (n-C14:1) [periplasm] -> 2-Acyl-sn-glycero-3-phosphoethanolamine (n-C14:1) [cytosol] | several | - | - | -
2AGPE160tipp: 2-Acyl-sn-glycero-3-phosphoethanolamine (n-C16:0) transporter via facilitated diffusion (periplasm) | 2-Acyl-sn-glycero-3-phosphoethanolamine (n-C16:0) [periplasm] -> 2-Acyl-sn-glycero-3-phosphoethanolamine (n-C16:0) [cytosol] | several | - | - | -
2AGPE161tipp: 2-Acyl-sn-glycero-3-phosphoethanolamine (n-C16:1) transporter via facilitated diffusion (periplasm) | 2-Acyl-sn-glycero-3-phosphoethanolamine (n-C16:1) [periplasm] -> 2-Acyl-sn-glycero-3-phosphoethanolamine (n-C16:1) [cytosol] | several | - | - | -
2AGPE180tipp: 2-Acyl-sn-glycero-3-phosphoethanolamine (n-C18:0) transporter via facilitated diffusion (periplasm) | 2-Acyl-sn-glycero-3-phosphoethanolamine (n-C18:0) [periplasm] -> 2-Acyl-sn-glycero-3-phosphoethanolamine (n-C18:0) [cytosol] | several | - | - | -
2AGPE181tipp: 2-Acyl-sn-glycero-3-phosphoethanolamine (n-C18:1) transporter via facilitated diffusion (periplasm) | 2-Acyl-sn-glycero-3-phosphoethanolamine (n-C18:1) [periplasm] -> 2-Acyl-sn-glycero-3-phosphoethanolamine (n-C18:1) [cytosol] | several | - | - | -
2AGPG120tipp: 2-Acyl-sn-glycero-3-phosphoglycerol (n-C12:0) transporter via facilitated diffusion (periplasm) | 2-Acyl-sn-glycero-3-phosphoglycerol (n-C12:0) [periplasm] -> 2-Acyl-sn-glycero-3-phosphoglycerol (n-C12:0) [cytosol] | several | - | - | -
2AGPG140tipp: 2-Acyl-sn-glycero-3-phosphoglycerol (n-C14:0) transporter via facilitated diffusion (periplasm) | 2-Acyl-sn-glycero-3-phosphoglycerol (n-C14:0) [periplasm] -> 2-Acyl-sn-glycero-3-phosphoglycerol (n-C14:0) [cytosol] | several | - | - | -
2AGPG141tipp: 2-Acyl-sn-glycero-3-phosphoglycerol (n-C14:1) transporter via facilitated diffusion (periplasm) | 2-Acyl-sn-glycero-3-phosphoglycerol (n-C14:1) [periplasm] -> 2-Acyl-sn-glycero-3-phosphoglycerol (n-C14:1) [cytosol] | several | - | - | -
2AGPG161tipp: 2-Acyl-sn-glycero-3-phosphoglycerol (n-C16:1) transporter via facilitated diffusion (periplasm) | 2-Acyl-sn-glycero-3-phosphoglycerol (n-C16:1) [periplasm] -> 2-Acyl-sn-glycero-3-phosphoglycerol (n-C16:1) [cytosol] | several | - | - | -
2AGPG180tipp: 2-Acyl-sn-glycero-3-phosphoglycerol (n-C18:0) transporter via facilitated diffusion (periplasm) | 2-Acyl-sn-glycero-3-phosphoglycerol (n-C18:0) [periplasm] -> 2-Acyl-sn-glycero-3-phosphoglycerol (n-C18:0) [cytosol] | several | - | - | -
2AGPG181tipp: 2-Acyl-sn-glycero-3-phosphoglycerol (n-C18:1) transporter via facilitated diffusion (periplasm) | 2-Acyl-sn-glycero-3-phosphoglycerol (n-C18:1) [periplasm] -> 2-Acyl-sn-glycero-3-phosphoglycerol (n-C18:1) [cytosol] | several | - | - | -
3_4DHBZ1t_pp: 3,4DHBZ1t LPAREN pp RPAREN | H+ [periplasm] + 3,4-Dihydroxybenzoate [periplasm] <-> H+ [cytosol] + 3,4-Dihydroxybenzoate [cytosol] | several | - | WP_014213152.1 | -
3MBt2pp: H+/Isovalerate symport (periplasm) | H+ [periplasm] + 3-Methylbutanoic acid [periplasm] -> H+ [cytosol] + 3-Methylbutanoic acid [cytosol] | several | - | WP_014211895.1 | -
3MBt4pp: Na+/Isovalerate symport (periplasm) | Sodium [periplasm] + 3-Methylbutanoic acid [periplasm] -> Sodium [cytosol] + 3-Methylbutanoic acid [cytosol] | several | - | WP_014211895.1 | -
3OXOADPt_pp: 3OXOADPt LPAREN pp RPAREN | H+ [periplasm] + 3-Oxoadipate [periplasm] <-> H+ [cytosol] + 3-Oxoadipate [cytosol] | several | - | WP_041301559.1 | -
4HOXPACt2pp: 4 hydroxyphenylacetate transport in via proton symport periplasm | H+ [periplasm] + 4-Hydroxyphenylacetate [periplasm] -> H+ [cytosol] + 4-Hydroxyphenylacetate [cytosol] | several | - | WP_014209880.1 or WP_014212416.1 | -
ACt2rpp: Acetate reversible transport via proton symport (periplasm) | Acetate [periplasm] + H+ [periplasm] <-> Acetate [cytosol] + H+ [cytosol] | several | - | WP_014211895.1 | -
ACt4pp: Na+/Acetate symport (periplasm) | Acetate [periplasm] + Sodium [periplasm] <-> Acetate [cytosol] + Sodium [cytosol] | several | - | WP_014211893.1 or WP_014211895.1 | -
AKGt2rpp: 2-oxoglutarate reversible transport via symport (periplasm) | 2-Oxoglutarate [periplasm] + H+ [periplasm] <-> 2-Oxoglutarate [cytosol] + H+ [cytosol] | several | - | WP_041301559.1 | -
BUTSO3abcpp: Butanesulfonate transport via ABC system (periplasm) | ATP [cytosol] + H2O [cytosol] + Butanesulfonate [periplasm] -> ADP [cytosol] + Butanesulfonate [cytosol] + H+ [cytosol] + Phosphate [cytosol] | several | - | (WP_006247386.1 and WP_014211280.1 and WP_014213279.1) or (WP_006247386.1 and WP_014213278.1 and WP_014213279.1) or (WP_006247386.1 and WP_014213278.1 and WP_041302027.1) or (WP_014212551.1 and WP_014212552.1 and WP_014212553.1) | -
BUTt2rpp: Butyrate transport via proton symport, reversible (periplasm) | Butyrate (n-C4:0) [periplasm] + H+ [periplasm] <-> Butyrate (n-C4:0) [cytosol] + H+ [cytosol] | several | - | WP_014211895.1 | -
BUTt4pp: Butyrate transport via sodium symport (periplasm) | Butyrate (n-C4:0) [periplasm] + Sodium [periplasm] -> Butyrate (n-C4:0) [cytosol] + Sodium [cytosol] | several | - | WP_014211895.1 | -
CA2abcpp: Calcium transport via ABC system (periplasm) | ATP [cytosol] + H2O [cytosol] + Calcium [periplasm] -> ADP [cytosol] + Calcium [cytosol] + H+ [cytosol] + Phosphate [cytosol] | several | 3.6.3.8 | WP_014211076.1 | -
CHLabcpp: Choline transport via ABC system (periplasm) | ATP [cytosol] + H2O [cytosol] + Choline [periplasm] -> ADP [cytosol] + Choline [cytosol] + H+ [cytosol] + Phosphate [cytosol] | several | - | WP_014213295.1 and WP_014213297.1 and WP_041303987.1 | -
CITt7pp: Citrate transport via succinate antiport (periplasm) | Succinate [cytosol] + Citrate [periplasm] -> Citrate [cytosol] + Succinate [periplasm] | several | - | WP_014209263.1 | -
CRNabcpp: L-carnitine transport via ABC system (periplasm) | ATP [cytosol] + H2O [cytosol] + L-Carnitine [periplasm] -> ADP [cytosol] + L-Carnitine [cytosol] + H+ [cytosol] + Phosphate [cytosol] | several | - | WP_014213295.1 and WP_014213297.1 and WP_041303987.1 | -
CRNt2rpp: L-carnitine outward transport (H+ antiport) | L-Carnitine [periplasm] + H+ [periplasm] <-> L-Carnitine [cytosol] + H+ [cytosol] | several | - | WP_014212151.1 | -
CRNDt2rpp: D-carnitine outward transport (H+ antiport) | D-Carnitine [periplasm] + H+ [periplasm] <-> D-Carnitine [cytosol] + H+ [cytosol] | several | - | WP_014212151.1 | -
CTBTabcpp: Crotonobetaine transport via ABC system (periplasm) | ATP [cytosol] + H2O [cytosol] + Crotonobetaine [periplasm] -> ADP [cytosol] + Crotonobetaine [cytosol] + H+ [cytosol] + Phosphate [cytosol] | several | - | - | -
CTBTt2rpp: Cronobetaine outward transport (H+ antiport) | Crotonobetaine [periplasm] + H+ [periplasm] <-> Crotonobetaine [cytosol] + H+ [cytosol] | several | - | WP_014212151.1 | -
DALAt2pp: D-alanine transport in via proton symport (periplasm) | D-Alanine [periplasm] + H+ [periplasm] -> D-Alanine [cytosol] + H+ [cytosol] | several | - | - | -
ETHSO3abcpp: Ethanesulfonate transport via ABC system (periplasm) | ATP [cytosol] + H2O [cytosol] + Ethanesulfonate [periplasm] -> ADP [cytosol] + Ethanesulfonate [cytosol] + H+ [cytosol] + Phosphate [cytosol] | several | - | (WP_006247386.1 and WP_014211280.1 and WP_014213279.1) or (WP_006247386.1 and WP_014213278.1 and WP_014213279.1) or (WP_006247386.1 and WP_014213278.1 and WP_041302027.1) or (WP_014212551.1 and WP_014212552.1 and WP_014212553.1) or (WP_014213278.1 and WP_014213279.1 and WP_050899930.1) | -
FACOAL40t2pp: Fatty-acid--CoA ligase (butanoate transport via vectoral Co-A coupling) | ATP [cytosol] + CoA [cytosol] + Butyrate (n-C4:0) [periplasm] + H+ [periplasm] -> AMP [cytosol] + Butanoyl-CoA [cytosol] + H+ [cytosol] + Diphosphate [cytosol] | several | - | WP_014213995.1 | -
FACOAL50It2pp: Fatty-acid--CoA ligase (isovalerate transport via vectoral Co-A coupling) | ATP [cytosol] + CoA [cytosol] + H+ [periplasm] + 3-Methylbutanoic acid [periplasm] -> AMP [cytosol] + H+ [cytosol] + Diphosphate [cytosol] + Isovaleryl-CoA [cytosol] | several | - | WP_014213995.1 | -
FE2Gabcpp: Iron (II) transport via ABC system (GTP) (periplasm) | GTP [cytosol] + H2O [cytosol] + Fe2+ [periplasm] -> Fe2+ [cytosol] + GDP [cytosol] + H+ [cytosol] + Phosphate [cytosol] | several | - | WP_041304106.1 | -
FE3Gabcpp: Iron (III) transport via ABC system (GTP) (periplasm) | GTP [cytosol] + H2O [cytosol] + Fe3+ [periplasm] -> Fe3+ [cytosol] + GDP [cytosol] + H+ [cytosol] + Phosphate [cytosol] | several | - | WP_041304106.1 | -
FEENTER2tpp: Enterochelin transport2 via ABC system periplasm | ATP [cytosol] + Enterochelin [cytosol] + H2O [cytosol] -> ADP [cytosol] + H+ [cytosol] + Phosphate [cytosol] + Enterochelin [periplasm] | several | - | WP_014211062.1 | -
FEENTERtpp: Enterochelin transport (secretion) | Enterochelin [cytosol] + H+ [periplasm] -> H+ [cytosol] + Enterochelin [periplasm] | several | - | WP_014210123.1 | -
GLCNt2rpp: D-gluconate transport via proton symport, reversible (periplasm) | D-Gluconate [periplasm] + H+ [periplasm] <-> D-Gluconate [cytosol] + H+ [cytosol] | several | - | WP_014213267.1 | -
GLCt2pp: D-glucose transport in via proton symport (periplasm) | D-Glucose [periplasm] + H+ [periplasm] -> D-Glucose [cytosol] + H+ [cytosol] | several | - | WP_014213343.1 | -
GLYBabcpp: Glycine betaine transport via ABC system (periplasm) | ATP [cytosol] + H2O [cytosol] + Glycine betaine [periplasm] -> ADP [cytosol] + Glycine betaine [cytosol] + H+ [cytosol] + Phosphate [cytosol] | several | - | WP_014213295.1 and WP_014213297.1 and WP_041303987.1 | -
GLYBt2pp: Glycine betaine transport via proton symport (periplasm) | Glycine betaine [periplasm] + H+ [periplasm] -> Glycine betaine [cytosol] + H+ [cytosol] | several | - | WP_014212151.1 | -
GLYCLTt4pp: Glycolate transport via sodium symport (periplasm) | Glycolate [periplasm] + Sodium [periplasm] -> Glycolate [cytosol] + Sodium [cytosol] | several | - | WP_014211893.1 | -
GLYCtpp: Glycerol transport via channel (periplasm) | Glycerol [cytosol] <-> Glycerol [periplasm] | several | - | none (spontaneous) | -
H2Otpp: H2O transport via diffusion (periplasm) | H2O [periplasm] <-> H2O [cytosol] | several | - | WP_014210889.1 (can also be spontaneous) | -
HEXt2rpp: Hexanoate transport via proton symport, reversible (periplasm) | H+ [periplasm] + Hexanoate (n-C6:0) [periplasm] <-> H+ [cytosol] + Hexanoate (n-C6:0) [cytosol] | several | - | - | -
HISabcpp: L-histidine transport via ABC system (periplasm) | ATP [cytosol] + H2O [cytosol] + L-Histidine [periplasm] -> ADP [cytosol] + H+ [cytosol] + L-Histidine [cytosol] + Phosphate [cytosol] | several | 3.6.3.21 | WP_014209291.1 and WP_014212823.1 | -
ISETACabcpp: Isethionate transport via ABC system (periplasm) | ATP [cytosol] + H2O [cytosol] + Isethionic acid [periplasm] -> ADP [cytosol] + H+ [cytosol] + Isethionic acid [cytosol] + Phosphate [cytosol] | several | - | (WP_006247386.1 and WP_014211280.1 and WP_014213279.1) or (WP_006247386.1 and WP_014213278.1 and WP_014213279.1) or (WP_006247386.1 and WP_014213278.1 and WP_041302027.1) or (WP_014212551.1 and WP_014212552.1 and WP_014212553.1) or (WP_014213278.1 and WP_014213279.1 and WP_050899930.1) | -
LEUabcpp: L-leucine transport via ABC system (periplasm) | ATP [cytosol] + H2O [cytosol] + L-Leucine [periplasm] -> ADP [cytosol] + H+ [cytosol] + L-Leucine [cytosol] + Phosphate [cytosol] | several | - | WP_014212831.1 and WP_014212833.1 and WP_014212834.1 and WP_014212863.1 and WP_014213660.1 | -
LEUt2rpp: L-leucine reversible transport via proton symport (periplasm) | H+ [periplasm] + L-Leucine [periplasm] <-> H+ [cytosol] + L-Leucine [cytosol] | several | - | - | -
MNt2pp: Manganese (Mn+2) transport in via proton symport (periplasm) | H+ [periplasm] + Mn2+ [periplasm] -> H+ [cytosol] + Mn2+ [cytosol] | several | - | WP_081476469.1 | -
MSO3abcpp: Methanesulfonate transport via ABC system (periplasm) | ATP [cytosol] + H2O [cytosol] + Methanesulfonate [periplasm] -> ADP [cytosol] + H+ [cytosol] + Methanesulfonate [cytosol] + Phosphate [cytosol] | several | - | (WP_006247386.1 and WP_014211280.1 and WP_014213279.1) or (WP_006247386.1 and WP_014213278.1 and WP_014213279.1) or (WP_006247386.1 and WP_014213278.1 and WP_041302027.1) or (WP_014212551.1 and WP_014212552.1 and WP_014212553.1) or (WP_014213278.1 and WP_014213279.1 and WP_050899930.1) | -
PA120abcpp: Phosphatidate transport via ABC system (n-C12:0, periplasm) | ATP [cytosol] + H2O [cytosol] + 1,2-didodecanoyl-sn-glycerol 3-phosphate [cytosol] -> ADP [cytosol] + H+ [cytosol] + Phosphate [cytosol] + 1,2-didodecanoyl-sn-glycerol 3-phosphate [periplasm] | several | - | WP_014210931.1 or WP_014212022.1 | -
PA140abcpp: Phosphatidate transport via ABC system (n-C14:0, periplasm) | ATP [cytosol] + H2O [cytosol] + 1,2-ditetradecanoyl-sn-glycerol 3-phosphate [cytosol] -> ADP [cytosol] + H+ [cytosol] + Phosphate [cytosol] + 1,2-ditetradecanoyl-sn-glycerol 3-phosphate [periplasm] | several | - | WP_014210931.1 or WP_014212022.1 | -
PA141abcpp: Phosphatidate transport via ABC system (n-C14:1, periplasm) | ATP [cytosol] + H2O [cytosol] + 1,2-ditetradec-7-enoyl-sn-glycerol 3-phosphate [cytosol] -> ADP [cytosol] + H+ [cytosol] + Phosphate [cytosol] + 1,2-ditetradec-7-enoyl-sn-glycerol 3-phosphate [periplasm] | several | - | WP_014210931.1 or WP_014212022.1 | -
PA160abcpp: Phosphatidate transport via ABC system (n-C16:0, periplasm) | ATP [cytosol] + H2O [cytosol] + 1,2-dihexadecanoyl-sn-glycerol 3-phosphate [cytosol] -> ADP [cytosol] + H+ [cytosol] + Phosphate [cytosol] + 1,2-dihexadecanoyl-sn-glycerol 3-phosphate [periplasm] | several | - | WP_014210931.1 or WP_014212022.1 | -
PA161abcpp: Phosphatidate transport via ABC system (n-C16:1, periplasm) | ATP [cytosol] + H2O [cytosol] + 1,2-dihexadec-9-enoyl-sn-glycerol 3-phosphate [cytosol] -> ADP [cytosol] + H+ [cytosol] + Phosphate [cytosol] + 1,2-dihexadec-9-enoyl-sn-glycerol 3-phosphate [periplasm] | several | - | WP_014210931.1 or WP_014212022.1 | -
PA180abcpp: Phosphatidate transport via ABC system (n-C18:0, periplasm) | ATP [cytosol] + H2O [cytosol] + 1,2-dioctadecanoyl-sn-glycerol 3-phosphate [cytosol] -> ADP [cytosol] + H+ [cytosol] + Phosphate [cytosol] + 1,2-dioctadecanoyl-sn-glycerol 3-phosphate [periplasm] | several | - | WP_014210931.1 or WP_014212022.1 | -
PA181abcpp: Phosphatidate transport via ABC system (n-C18:1, periplasm) | ATP [cytosol] + H2O [cytosol] + 1,2-dioctadec-11-enoyl-sn-glycerol 3-phosphate [cytosol] -> ADP [cytosol] + H+ [cytosol] + Phosphate [cytosol] + 1,2-dioctadec-11-enoyl-sn-glycerol 3-phosphate [periplasm] | several | - | WP_014210931.1 or WP_014212022.1 | -
PE120abcpp: Phosphatidylethanolamine transport via ABC system (n-C12:0, periplasm) | ATP [cytosol] + H2O [cytosol] + Phosphatidylethanolamine (didodecanoyl, n-C12:0) [cytosol] -> ADP [cytosol] + H+ [cytosol] + Phosphate [cytosol] + Phosphatidylethanolamine (didodecanoyl, n-C12:0) [periplasm] | several | - | WP_014210931.1 or WP_014212022.1 | -
PE140abcpp: Phosphatidylethanolamine transport via ABC system (n-C14:0, periplasm) | ATP [cytosol] + H2O [cytosol] + Phosphatidylethanolamine (ditetradecanoyl, n-C14:0) [cytosol] -> ADP [cytosol] + H+ [cytosol] + Phosphate [cytosol] + Phosphatidylethanolamine (ditetradecanoyl, n-C14:0) [periplasm] | several | - | WP_014210931.1 or WP_014212022.1 | -
PE141abcpp: Phosphatidylethanolamine transport via ABC system (n-C14:1, periplasm) | ATP [cytosol] + H2O [cytosol] + Phosphatidylethanolamine (ditetradec-7-enoyl, n-C14:1) [cytosol] -> ADP [cytosol] + H+ [cytosol] + Phosphate [cytosol] + Phosphatidylethanolamine (ditetradec-7-enoyl, n-C14:1) [periplasm] | several | - | WP_014210931.1 or WP_014212022.1 | -
PE160abcpp: Phosphatidylethanolamine transport via ABC system (n-C16:0, periplasm) | ATP [cytosol] + H2O [cytosol] + Phosphatidylethanolamine (dihexadecanoyl, n-C16:0) [cytosol] -> ADP [cytosol] + H+ [cytosol] + Phosphate [cytosol] + Phosphatidylethanolamine (dihexadecanoyl, n-C16:0) [periplasm] | several | - | WP_014210931.1 or WP_014212022.1 | -
PE161abcpp: Phosphatidylethanolamine transport via ABC system (n-C16:1, periplasm) | ATP [cytosol] + H2O [cytosol] + Phosphatidylethanolamine (dihexadec-9enoyl, n-C16:1) [cytosol] -> ADP [cytosol] + H+ [cytosol] + Phosphate [cytosol] + Phosphatidylethanolamine (dihexadec-9enoyl, n-C16:1) [periplasm] | several | - | WP_014210931.1 or WP_014212022.1 | -
PE180abcpp: Phosphatidylethanolamine transport via ABC system (n-C18:0, periplasm) | ATP [cytosol] + H2O [cytosol] + Phosphatidylethanolamine (dioctadecanoyl, n-C18:0) [cytosol] -> ADP [cytosol] + H+ [cytosol] + Phosphate [cytosol] + Phosphatidylethanolamine (dioctadecanoyl, n-C18:0) [periplasm] | several | - | WP_014210931.1 or WP_014212022.1 | -
PE181abcpp: Phosphatidylethanolamine transport via ABC system (n-C18:1, periplasm) | ATP [cytosol] + H2O [cytosol] + Phosphatidylethanolamine (dioctadec-11-enoyl, n-C18:1) [cytosol] -> ADP [cytosol] + H+ [cytosol] + Phosphate [cytosol] + Phosphatidylethanolamine (dioctadec-11-enoyl, n-C18:1) [periplasm] | several | - | WP_014210931.1 or WP_014212022.1 | -
PG120abcpp: Phosphatidylglycerol transport via ABC system (n-C12:0, periplasm) | ATP [cytosol] + H2O [cytosol] + Phosphatidylglycerol (didodecanoyl, n-C12:0) [cytosol] -> ADP [cytosol] + H+ [cytosol] + Phosphate [cytosol] + Phosphatidylglycerol (didodecanoyl, n-C12:0) [periplasm] | several | - | WP_014210931.1 or WP_014212022.1 | -
PG140abcpp: Phosphatidylglycerol transport via ABC system (n-C14:0, periplasm) | ATP [cytosol] + H2O [cytosol] + Phosphatidylglycerol (ditetradecanoyl, n-C14:0) [cytosol] -> ADP [cytosol] + H+ [cytosol] + Phosphate [cytosol] + Phosphatidylglycerol (ditetradecanoyl, n-C14:0) [periplasm] | several | - | WP_014210931.1 or WP_014212022.1 | -
PG141abcpp: Phosphatidylglycerol transport via ABC system (n-C14:1, periplasm) | ATP [cytosol] + H2O [cytosol] + Phosphatidylglycerol (ditetradec-7-enoyl, n-C14:1) [cytosol] -> ADP [cytosol] + H+ [cytosol] + Phosphate [cytosol] + Phosphatidylglycerol (ditetradec-7-enoyl, n-C14:1) [periplasm] | several | - | WP_014210931.1 or WP_014212022.1 | -
PG160abcpp: Phosphatidylglycerol transport via ABC system (n-C16:0, periplasm) | ATP [cytosol] + H2O [cytosol] + Phosphatidylglycerol (dihexadecanoyl, n-C16:0) [cytosol] -> ADP [cytosol] + H+ [cytosol] + Phosphate [cytosol] + Phosphatidylglycerol (dihexadecanoyl, n-C16:0) [periplasm] | several | - | WP_014210931.1 or WP_014212022.1 | -
PG161abcpp: Phosphatidylglycerol transport via ABC system (n-C16:1, periplasm) | ATP [cytosol] + H2O [cytosol] + Phosphatidylglycerol (dihexadec-9-enoyl, n-C16:1) [cytosol] -> ADP [cytosol] + H+ [cytosol] + Phosphate [cytosol] + Phosphatidylglycerol (dihexadec-9-enoyl, n-C16:1) [periplasm] | several | - | WP_014210931.1 or WP_014212022.1 | -
PG180abcpp: Phosphatidylglycerol transport via ABC system (n-C18:0, periplasm) | ATP [cytosol] + H2O [cytosol] + Phosphatidylglycerol (dioctadecanoyl, n-C18:0) [cytosol] -> ADP [cytosol] + H+ [cytosol] + Phosphate [cytosol] + Phosphatidylglycerol (dioctadecanoyl, n-C18:0) [periplasm] | several | - | WP_014210931.1 or WP_014212022.1 | -
PG181abcpp: Phosphatidylglycerol transport via ABC system (n-C18:1, periplasm) | ATP [cytosol] + H2O [cytosol] + Phosphatidylglycerol (dioctadec-11-enoyl, n-C18:1) [cytosol] -> ADP [cytosol] + H+ [cytosol] + Phosphate [cytosol] + Phosphatidylglycerol (dioctadec-11-enoyl, n-C18:1) [periplasm] | several | - | WP_014210931.1 or WP_014212022.1 | -
PPAt2pp: H+/Propionate symporter (periplasm) | H+ [periplasm] + Propionate (n-C3:0) [periplasm] -> H+ [cytosol] + Propionate (n-C3:0) [cytosol] | several | - | WP_014211895.1 | -
PPAt4pp: Na+/Propionate symporter (periplasm) | Sodium [periplasm] + Propionate (n-C3:0) [periplasm] -> Sodium [cytosol] + Propionate (n-C3:0) [cytosol] | several | - | WP_014211895.1 | -
PROabcpp: L-proline transport via ABC system (periplasm) | ATP [cytosol] + H2O [cytosol] + L-Proline [periplasm] -> ADP [cytosol] + H+ [cytosol] + Phosphate [cytosol] + L-Proline [cytosol] | several | - | WP_014213295.1 and WP_014213297.1 and WP_041303987.1 | -
PROt2rpp: L-proline reversible transport via proton symport (periplasm) | H+ [periplasm] + L-Proline [periplasm] <-> H+ [cytosol] + L-Proline [cytosol] | several | - | WP_014212151.1 | -
PTRCabcpp: Putrescine transport via ABC system (periplasm) | ATP [cytosol] + H2O [cytosol] + Putrescine [periplasm] -> ADP [cytosol] + H+ [cytosol] + Phosphate [cytosol] + Putrescine [cytosol] | several | 3.6.3.31 | WP_014213255.1 or (WP_014212323.1 and WP_014212324.1 and WP_014212326.1 and WP_085975934.1) or (WP_014213255.1 and WP_014213256.1 and WP_014213257.1 and WP_014213258.1) | -
PTRCORNt7pp: Putrescine/ornithine antiporter (periplasm) | Ornithine [cytosol] + Putrescine [periplasm] <-> Putrescine [cytosol] + Ornithine [periplasm] | several | - | - | -
ARGORNt7pp: Arginine/ornithine antiporter (periplasm) | Ornithine [cytosol] + L-Arginine [periplasm] <-> L-Arginine [cytosol] + Ornithine [periplasm] | several | - | WP_014209173.1 | -
ARGt3pp: L-arginine transport out via proton antiport (cytoplasm to periplasm) | L-Arginine [cytosol] + H+ [periplasm] -> H+ [cytosol] + L-Arginine [periplasm] | several | - | WP_014209881.1 | -
ARGabcpp: L-arginine transport via ABC system (periplasm) | ATP [cytosol] + H2O [cytosol] + L-Arginine [periplasm] -> ADP [cytosol] + L-Arginine [cytosol] + H+ [cytosol] + Phosphate [cytosol] | several | 3.6.3.21 | WP_014209291.1 and WP_014212823.1 | -
PTRCt2pp: Putrescine transport in via proton symport | H+ [periplasm] + Putrescine [periplasm] -> H+ [cytosol] + Putrescine [cytosol] | several | - | WP_014208964.1 | -
PYRt2rpp: Pyruvate reversible transport via proton symport (periplasm) | H+ [periplasm] + Pyruvate [periplasm] <-> H+ [cytosol] + Pyruvate [cytosol] | several | - | WP_014211895.1 | -
PYRt4pp: Pyruvate transport via sodium symport | Sodium [periplasm] + Pyruvate [periplasm] -> Sodium [cytosol] + Pyruvate [cytosol] | several | - | WP_014211895.1 | -
SALCHS4abcpp: Salmochelin S4 transport via ABC system periplasm | ATP [cytosol] + H2O [cytosol] + Salmochelin-S4 [cytosol] -> ADP [cytosol] + H+ [cytosol] + Phosphate [cytosol] + Salmochelin-S4 [periplasm] | several | - | WP_014211062.1 | -
SKMt2pp: Shikimate transport in via proton symport (periplasm) | H+ [periplasm] + Shikimate [periplasm] -> H+ [cytosol] + Shikimate [cytosol] | several | - | WP_014210655.1 | -
SULFACabcpp: Sulfoacetate transport via ABC system (periplasm) | ATP [cytosol] + H2O [cytosol] + Sulfoacetate [periplasm] -> ADP [cytosol] + H+ [cytosol] + Phosphate [cytosol] + Sulfoacetate [cytosol] | several | - | (WP_006247386.1 and WP_014211280.1 and WP_014213279.1) or (WP_006247386.1 and WP_014213278.1 and WP_014213279.1) or (WP_006247386.1 and WP_014213278.1 and WP_041302027.1) | -
UHBZ1t_pp: UHBZ1t LPAREN pp RPAREN | H+ [periplasm] + 4-Hydroxybenzoate [periplasm] <-> 4-Hydroxybenzoate [cytosol] + H+ [cytosol] | several | - | WP_014213152.1 | -
URAt2pp: Uracil transport in via proton symport (periplasm) | H+ [periplasm] + Uracil [periplasm] -> H+ [cytosol] + Uracil [cytosol] | several | - | WP_041301443.1 | -
VANKpp: Vanillateproton symport transport | H+ [periplasm] + Vanillate [periplasm] <-> H+ [cytosol] + Vanillate [cytosol] | several | - | - | -
ASO4rt2rpp: Arsenate reversible transport via symport (periplasm) | H+ [periplasm] + Arsenate [periplasm] <-> Arsenate [cytosol] + H+ [cytosol] | several | - | - | -
ASO4t4pp: Arsenate transporter via sodium antiport (periplasm) | Arsenate [cytosol] + Sodium [periplasm] -> Sodium [cytosol] + Arsenate [periplasm] | several | - | WP_041303777.1 | -
GTHRDabc2pp: Glutathione export via ABC system (cytoplasm to periplasm) | ATP [cytosol] + Reduced glutathione [cytosol] + H2O [cytosol] -> ADP [cytosol] + H+ [cytosol] + Phosphate [cytosol] + Reduced glutathione [periplasm] | several | - | - | -
GTHRDabcpp: Reduced glutathione via ABC system (periplasm) | ATP [cytosol] + H2O [cytosol] + Reduced glutathione [periplasm] -> ADP [cytosol] + Reduced glutathione [cytosol] + H+ [cytosol] + Phosphate [cytosol] | several | - | WP_014212646.1 and WP_014212647.1 and WP_014212648.1 and WP_085975869.1 | -
LYSabcpp: L-lysine transport via ABC system (periplasm) | ATP [cytosol] + H2O [cytosol] + L-Lysine [periplasm] -> ADP [cytosol] + H+ [cytosol] + L-Lysine [cytosol] + Phosphate [cytosol] | several | 3.6.3.21 | WP_014209291.1 and WP_014212823.1 | -
LYSt3pp: L-lysine transport out via proton antiport (cytoplasm to periplasm) | L-Lysine [cytosol] + H+ [periplasm] -> H+ [cytosol] + L-Lysine [periplasm] | several | - | WP_014209881.1 or WP_014212841.1 | -
SPMDabcpp: Spermidine transport via ABC system (periplasm) | ATP [cytosol] + H2O [cytosol] + Spermidine [periplasm] -> ADP [cytosol] + H+ [cytosol] + Phosphate [cytosol] + Spermidine [cytosol] | several | 3.6.3.31 | (WP_014212323.1 and WP_014212324.1 and WP_014212326.1 and WP_085975934.1) or (WP_014213255.1 and WP_014213256.1 and WP_014213257.1 and WP_014213258.1) | -
SPMDt3pp: Spermidine transport out via proton antiport (periplasm) | Spermidine [cytosol] + H+ [periplasm] -> H+ [cytosol] + Spermidine [periplasm] | several | - | - | -
THRt2pp: L-threonine efflux transport via proton antiport (periplasm) | L-Threonine [cytosol] + H+ [periplasm] -> H+ [cytosol] + L-Threonine [periplasm] | several | - | WP_014213260.1 | -
THRt2rpp: L-threonine reversible transport via proton symport (periplasm) | H+ [periplasm] + L-Threonine [periplasm] <-> H+ [cytosol] + L-Threonine [cytosol] | several | - | - | -

Genes: WP_014213152.1, WP_014211895.1, WP_041301559.1, WP_014209880.1, WP_014212416.1, WP_014211893.1, WP_014209291.1, WP_014212823.1, WP_014209173.1, WP_014209881.1, WP_041303777.1, WP_006247386.1, WP_014211280.1, WP_014213279.1, WP_014213278.1, WP_041302027.1, WP_014212551.1, WP_014212552.1, WP_014212553.1, WP_014211076.1, WP_014213295.1, WP_014213297.1, WP_041303987.1, WP_014209263.1, WP_014212151.1, WP_050899930.1, WP_014213995.1, WP_041304106.1, WP_014211062.1, WP_014210123.1, WP_014213267.1, WP_014213343.1, WP_014212646.1, WP_014212647.1, WP_014212648.1, WP_085975869.1, WP_014210889.1, WP_014212831.1, WP_014212833.1, WP_014212834.1, WP_014212863.1, WP_014213660.1, WP_014212841.1, WP_081476469.1, WP_014210931.1, WP_014212022.1, WP_014213255.1, WP_014212323.1, WP_014212324.1, WP_014212326.1, WP_085975934.1, WP_014213256.1, WP_014213257.1, WP_014213258.1, WP_014208964.1, WP_014210655.1, WP_014213260.1, WP_041301443.1